# Linoleic acid metabolism - Triplophysa dalaica
KEGG pathway tdw00591
Organism: Triplophysa dalaica (Eukaryotes > Animals > Fishes > Cypriniformes)
The steps and any description are KEGG's general ones. This genome's genes are matched to them by orthology.
Class: Metabolism > Lipid metabolism

[Reactions]
- Phosphatidylcholine => Linoleate. Phosphatidylcholine + H2O <=> 1-Acyl-sn-glycero-3-phosphocholine + Linoleate (R07064, EC 3.1.1.4). Catalysed by secretory phospholipase A2: 130406871, pla2g3 (130411662), 130411978, pla2g12a (130412462), pla2g10 (130426033), proca1 (130429191), pla2g12b (130431868); phospholipase B1, membrane-associated: 130433950, plb1 (130436939); cytosolic phospholipase A2: pla2g4aa (130418307), 130418764, 130419168, 130419606, pla2g4ab (130434099), 130436426, 130436427, 130436836, 130436837, 130436949; calcium-independent phospholipase A2: pla2g6 (130429729); HRAS-like suppressor 3: 130418229, rarres3l (130438103), 130438191.
- Linoleate => 9(10)-EpOME. Linoleate + Oxygen + NADPH + H+ <=> 9(10)-EpOME + NADP+ + H2O (R07055, EC 1.14.14.1). Catalysed by cytochrome P450 family 2 subfamily J: 130434345.
- Linoleate => 12(13)-EpOME. Linoleate + Oxygen + NADPH + H+ <=> 12(13)-EpOME + NADP+ + H2O (R07056, EC 1.14.14.1). Catalysed by cytochrome P450 family 2 subfamily J: 130434345.
